NADH dehydrogenase in Cnuibacter physcomitrellae XAT

Genome GCF_002096055.1 (Actinomycetota); 2 of 15 orthologous groups present.

- NuoL, Membrane H+-translocase/NADH:ubiquinone oxidoreductase subunit 5 (chain L)/Multisubunit Na+/H+ antiporter, MnhA subunit (COG1009; EC 7.1.1.2): B5808_RS18320 (WP_085021102.1, 1006 aa)
  a ubiquinone + NADH + 5 H(+)(in) = a ubiquinol + NAD(+) + 4 H(+)(out)
- NuoF, NADH:ubiquinone oxidoreductase, NADH-binding 51 kD subunit (chain F) (COG1894; EC 7.1.1.2): B5808_RS19675 (WP_085021742.1, 404 aa)
  a ubiquinone + NADH + 5 H(+)(in) = a ubiquinol + NAD(+) + 4 H(+)(out)
Not found in this genome: NuoB (COG0377), NuoD (COG0649), NuoK (COG0713), NuoA (COG0838), NuoJ (COG0839), NuoC (COG0852), NuoH (COG1005), NuoN (COG1007), NuoM (COG1008), NuoG (COG1034), NuoI (COG1143), NuoE (COG1905), NDUFA12 (COG3761)
